Organism: Elaeis guineensis
Source: MapMan bin assignment (PLAZA 5.0)

Genes assigned to this bin (4):
p5.00_sc00335_p0025, p5.00_sc00043_p0015, p5.00_sc00080_p0073, p5.00_sc00042_p0040

MapMan bin: Solute transport > carrier-mediated transport > DMT superfamily > NST-TPT group > nucleotide sugar transporter (UTR7)
Identifier: 24.2.1.1.8
Parent bin: Solute transport > carrier-mediated transport > DMT superfamily > NST-TPT group
